Methionine and cysteine metabolism in Aeromonas bestiarum
Subsystem of Aeromonas_bestiarum_S27_bc27_testmultiplegenomes (TheMEMOLab/SalmonMicrobialGenomeAtlas_SMGA), a genome-scale metabolic model of Aeromonas bestiarum. It holds 25 reactions and 27 genes.

1. Methyltransferase (5MTHCYST)
   5 Methyltetrahydropteroyltri L glutamate + S-Adenosyl-L-homocysteine + H+ <=> S-Adenosyl-L-methionine + Tetrahydropteroyltri L glutamate  (cytosol)
   Genes: Aeromonas_bestiarum_S27_bc27__testmultiplegenomes.RAST.CDS.1091

2. Adenosylhomocysteinase (AHC)
   S-Adenosyl-L-homocysteine + H2O <=> Adenosine + L-homocysteine  (cytosol)
   Genes: Aeromonas_bestiarum_S27_bc27__testmultiplegenomes.RAST.CDS.4716

3. O-Acetyl-L-homoserine acetate-lyase (AHSERL3)
   O-Acetyl-L-homoserine + Reduced thioredoxin + thiosulfate(2-) <=> Acetate + H+ + L-homocysteine + Sulfite + Oxidized thioredoxin  (cytosol)
   Genes: Aeromonas_bestiarum_S27_bc27__testmultiplegenomes.RAST.CDS.2664

4. cysteine synthase (Thiosulfate) (CYSS3r)
   O-Acetyl-L-serine + Reduced thioredoxin + thiosulfate(2-) <=> Acetate + L-cysteine + H+ + Sulfite + Oxidized thioredoxin  (cytosol)
   Genes: Aeromonas_bestiarum_S27_bc27__testmultiplegenomes.RAST.CDS.4465

5. Cysteine Transaminase (CYSTA), EC 2.6.1.1, 2.6.1.3
   2-Oxoglutarate + L-cysteine <=> L-glutamate + 3-mercaptopyruvate  (cytosol)
   Genes: Aeromonas_bestiarum_S27_bc27__testmultiplegenomes.RAST.CDS.1379 or Aeromonas_bestiarum_S27_bc27__testmultiplegenomes.RAST.CDS.2544 or Aeromonas_bestiarum_S27_bc27__testmultiplegenomes.RAST.CDS.2362

6. O-Acetyl-L-homoserine succinate-lyase (adding cysteine) (METB1), EC 2.5.1.48
   O-Acetyl-L-homoserine + L-cysteine => Acetate + L-cystathionine + H+  (cytosol)
   Genes: Aeromonas_bestiarum_S27_bc27__testmultiplegenomes.RAST.CDS.3695

7. cystathionine b-lyase (CYSTL), EC 4.4.1.8
   L-cystathionine + H2O => L-homocysteine + Ammonium + Pyruvate  (cytosol)
   Genes: Aeromonas_bestiarum_S27_bc27__testmultiplegenomes.RAST.CDS.1779

8. 5-MethyltetrahydrofolateL-homocysteine S-methyltransferase (METSr)
   5-Methyltetrahydrofolate + L-homocysteine <=> H+ + L-methionine + 5,6,7,8-Tetrahydrofolate  (cytosol)
   Genes: Aeromonas_bestiarum_S27_bc27__testmultiplegenomes.RAST.CDS.2745

9. Methionine Adenosyltransferase (METAT), EC 2.5.1.6
   ATP + H2O + L-methionine => S-Adenosyl-L-methionine + phosphate + Diphosphate  (cytosol)
   Genes: Aeromonas_bestiarum_S27_bc27__testmultiplegenomes.RAST.CDS.4357

10. methionine g lyase (METGL), EC 4.4.1.11
   H2O + L-methionine => 2-Oxobutanoate + Methanethiol + Ammonium  (cytosol)
   Genes: Aeromonas_bestiarum_S27_bc27__testmultiplegenomes.RAST.CDS.1101

11. L-methionine-S-oxide reductase, reversible (METSOXR1r)
   L-Methionine Sulfoxide + Reduced thioredoxin <=> H2O + L-methionine + Oxidized thioredoxin  (cytosol)
   Genes: (Aeromonas_bestiarum_S27_bc27__testmultiplegenomes.RAST.CDS.4617 or Aeromonas_bestiarum_S27_bc27__testmultiplegenomes.RAST.CDS.404) or Aeromonas_bestiarum_S27_bc27__testmultiplegenomes.RAST.CDS.772

12. 5 methyltetrahydropteroyltriglutamate homocysteine S methyltransferase (MTHPTGHM)
   5 Methyltetrahydropteroyltri L glutamate + L-homocysteine => L-methionine + Tetrahydropteroyltri L glutamate  (cytosol)
   Genes: Aeromonas_bestiarum_S27_bc27__testmultiplegenomes.RAST.CDS.1091

13. O-succinylhomoserine lyase (L-cysteine) (SHSL1), EC 2.5.1.48
   L-cysteine + O-Succinyl-L-homoserine => L-cystathionine + H+ + Succinate  (cytosol)
   Genes: Aeromonas_bestiarum_S27_bc27__testmultiplegenomes.RAST.CDS.3695 or Aeromonas_bestiarum_S27_bc27__testmultiplegenomes.RAST.CDS.2664

14. S-adenosylhomocysteine nucleosidase reversible (AHCYSNS_r), EC 3.2.2.9
   S-Adenosyl-L-homocysteine + H2O <=> Adenine + S-Ribosyl-L-homocysteine  (cytosol)
   Genes: Aeromonas_bestiarum_S27_bc27__testmultiplegenomes.RAST.CDS.92

15. S-ribosylhomocysteine cleavage enzyme (RHCCE), EC 4.4.1.21
   S-Ribosyl-L-homocysteine => 4,5-dihydroxy-2,3-pentanedione + L-homocysteine  (cytosol)
   Genes: Aeromonas_bestiarum_S27_bc27__testmultiplegenomes.RAST.CDS.3820

16. O-acetylhomoserine (thiol)-lyase (AHSERL2), EC 2.5.1.49
   O-Acetyl-L-homoserine + Hydrogen sulfide => Acetate + H+ + L-homocysteine  (cytosol)
   Genes: Aeromonas_bestiarum_S27_bc27__testmultiplegenomes.RAST.CDS.2664

17. homoserine O-succinyltransferase (HSST), EC 2.3.1.46
   L-homoserine + Succinyl-CoA => CoA + O-Succinyl-L-homoserine  (cytosol)
   Genes: Aeromonas_bestiarum_S27_bc27__testmultiplegenomes.RAST.CDS.2681

18. O-succinylhomoserine lyase (H2S), irreversible (SHSL2), EC 2.5.1.-, 2.5.1.48
   Hydrogen sulfide + O-Succinyl-L-homoserine => H+ + L-homocysteine + Succinate  (cytosol)
   Genes: Aeromonas_bestiarum_S27_bc27__testmultiplegenomes.RAST.CDS.3695 or Aeromonas_bestiarum_S27_bc27__testmultiplegenomes.RAST.CDS.2664

19. O-succinylhomoserine lyase (elimination) (SHSL4)
   H2O + O-Succinyl-L-homoserine => 2-Oxobutanoate + H+ + Ammonium + Succinate  (cytosol)
   Genes: Aeromonas_bestiarum_S27_bc27__testmultiplegenomes.RAST.CDS.3695

20. L-methionine-R-sulfoxide reductase (METSOXR2), EC 1.8.4.14
   L-methionine-R-sulfoxide + Reduced thioredoxin => H2O + L-methionine + Oxidized thioredoxin  (cytosol)
   Genes: Aeromonas_bestiarum_S27_bc27__testmultiplegenomes.RAST.CDS.772

21. phosphoadenylyl-sulfate reductase (glutaredoxin) (PAPSR2), EC 1.8.4.8
   glutaredoxin (reduced) + Phosphoadenosine phosphosulfate => glutaredoxin (oxidized) + 2 H+ + adenosine 3,5-bismonophosphate(4-) + Sulfite  (cytosol)
   Genes: Aeromonas_bestiarum_S27_bc27__testmultiplegenomes.RAST.CDS.1133

22. RE3009C
   Phosphoadenosine phosphosulfate + Reduced thioredoxin => 2 H+ + adenosine 3,5-bismonophosphate(4-) + Sulfite + Oxidized thioredoxin  (cytosol)
   Genes: Aeromonas_bestiarum_S27_bc27__testmultiplegenomes.RAST.CDS.2153 or (Aeromonas_bestiarum_S27_bc27__testmultiplegenomes.RAST.CDS.3157 or Aeromonas_bestiarum_S27_bc27__testmultiplegenomes.RAST.CDS.44)

23. Serine acetyltransferase (EC 2.3.1.30) (SERATi)
   Acetyl-CoA + L-serine => O-Acetyl-L-serine + CoA  (cytosol)
   Genes: Aeromonas_bestiarum_S27_bc27__testmultiplegenomes.RAST.CDS.2984

24. cysteine synthase (CYSS), EC 2.5.1.47, 2.5.1.65
   O-Acetyl-L-serine + Hydrogen sulfide => Acetate + L-cysteine + H+  (cytosol)
   Genes: Aeromonas_bestiarum_S27_bc27__testmultiplegenomes.RAST.CDS.4570 or Aeromonas_bestiarum_S27_bc27__testmultiplegenomes.RAST.CDS.4465

25. L-Serine Ammonia-Lyase Ec:4.3.1.17 (r0060)
   L-serine => Ammonium + Pyruvate  (cytosol)
   Genes: ((Aeromonas_bestiarum_S27_bc27__testmultiplegenomes.RAST.CDS.661 or Aeromonas_bestiarum_S27_bc27__testmultiplegenomes.RAST.CDS.659) and (Aeromonas_bestiarum_S27_bc27__testmultiplegenomes.RAST.CDS.659 or Aeromonas_bestiarum_S27_bc27__testmultiplegenomes.RAST.CDS.661)) or Aeromonas_bestiarum_S27_bc27__testmultiplegenomes.RAST.CDS.3246